Organism: Caballeronia ptereochthonis. Proteins placed by automatic annotation (unreviewed entries).

Sub-pathway: L-kynurenine from L-tryptophan
Step 1 of 2: tryptophan 2,3-dioxygenase (EC 1.13.11.11). Genes: kynA (AWB83_05601, A0A158DLE9)
  L-tryptophan + O2 = N-formyl-L-kynurenine [RHEA:24536]
Step 2 of 2: arylformamidase (EC 3.5.1.9). Genes: kynB (AWB83_05599, A0A158DMM3)
  N-formyl-L-kynurenine + H2O = L-kynurenine + formate + H(+) [RHEA:13009]

Pathway: L-tryptophan degradation via kynurenine pathway (amino-acid degradation) in Caballeronia ptereochthonis.
